beta-Alanine metabolism - Mycobacterium kansasii ATCC 12478
KEGG pathway mkn00410
Organism: Mycobacterium kansasii ATCC 12478 (Prokaryotes > Bacteria > Actinomycetota > Mycobacterium)
Projected from a reference pathway through KEGG orthologs, so not all of it need apply to this organism.
Only part of this genome's gene assignments is listed here.
Class: Metabolism > Metabolism of other amino acids

[Reactions]
- Propanoyl-CoA <=> Propenoyl-CoA. Propanoyl-CoA + Oxygen <=> Propenoyl-CoA + Hydrogen peroxide (R12356, EC 1.3.3.6). Catalysed by acyl-CoA oxidase: MKAN_04600.
- Propenoyl-CoA <=> 3-Hydroxypropionyl-CoA. 3-Hydroxypropionyl-CoA <=> Propenoyl-CoA + H2O (R03045, EC 4.2.1.17). Catalysed by enoyl-CoA hydratase: MKAN_08175, MKAN_23265, MKAN_27170; 3-hydroxyacyl-CoA dehydrogenase / enoyl-CoA hydratase / 3-hydroxybutyryl-CoA epimerase: MKAN_09625.
- 3-Oxopropanoate => Acetyl-CoA. 3-Oxopropanoate + CoA + NAD+ <=> Acetyl-CoA + CO2 + NADH + H+ (R00705, EC 1.2.1.18, 1.2.1.27). Catalysed by malonate-semialdehyde dehydrogenase (acetylating) / methylmalonate-semialdehyde dehydrogenase: MKAN_19915.
- 3-Oxopropanoate => Acetyl-CoA. 3-Oxopropanoate + CoA + NADP+ <=> Acetyl-CoA + CO2 + NADPH + H+ (R00706, EC 1.2.1.18). Catalysed by malonate-semialdehyde dehydrogenase (acetylating) / methylmalonate-semialdehyde dehydrogenase: MKAN_19915.
- beta-Alanine <=> 3-Oxopropanoate. beta-Alanine + 2-Oxoglutarate <=> 3-Oxopropanoate + L-Glutamate (R00908, EC 2.6.1.19). Catalysed by 4-aminobutyrate aminotransferase / (S)-3-amino-2-methylpropionate transaminase / 5-aminovalerate transaminase: MKAN_26160.
- beta-Alanine => Pantothenate. ATP + (R)-Pantoate + beta-Alanine <=> AMP + Diphosphate + Pantothenate (R02473, EC 6.3.2.1). Catalysed by pantoate--beta-alanine ligase: MKAN_12405.
- L-Aspartate => beta-Alanine. L-Aspartate <=> beta-Alanine + CO2 (R00489, EC 4.1.1.11, 4.1.1.15). Catalysed by aspartate 1-decarboxylase: MKAN_12400; glutamate decarboxylase: MKAN_20150.
- 3-Aminopropanal => beta-Alanine. 3-Aminopropanal + NAD+ + H2O <=> beta-Alanine + NADH + H+ (R00904, EC 1.2.1.3). Catalysed by aldehyde dehydrogenase (NAD+): MKAN_05790, MKAN_07165, MKAN_07650, MKAN_09825, MKAN_11260, MKAN_16070, MKAN_16665, MKAN_22845.
- 4-Aminobutyraldehyde => 4-Aminobutanoate. 4-Aminobutyraldehyde + NAD+ + H2O <=> 4-Aminobutanoate + NADH + H+ (R02549, EC 1.2.1.3). Catalysed by aldehyde dehydrogenase (NAD+): MKAN_05790, MKAN_07165, MKAN_07650, MKAN_09825, MKAN_11260, MKAN_16070, MKAN_16665, MKAN_22845.
